(R)-pantothenate biosynthesis in Periweissella cryptocerci

Class: Cofactor biosynthesis. Proteins placed by automatic annotation (unreviewed entries).

Sub-pathway: (R)-pantoate from 3-methyl-2-oxobutanoate
Step 2 of 2: 2-dehydropantoate 2-reductase (EC 1.1.1.169). Genes: EQG49_08675 (A0A4P6YUZ8)
  (R)-pantoate + NADP(+) = 2-dehydropantoate + NADPH + H(+) [RHEA:16233]
